A KEGG organism pathway
Organism: Halobacillus salinarum (Prokaryotes > Bacteria > Bacilli > Halobacillus)
Genes are placed on KEGG's reference pathway by orthology. The organism may not use every step.
Only part of this genome's gene assignments is listed here.

Genes
  MUN89_03825: DNA ligase D [K01971; EC 6.5.1.1]

This pathway is Non-homologous end-joining - Halobacillus salinarum.
KEGG pathway hsan03450
Class: Genetic Information Processing > Replication and repair

Nonhomologous end joining (NHEJ) eliminates DNA double-strand breaks (DSBs) by direct ligation. NHEJ involves binding of the KU heterodimer to double-stranded DNA ends, recruitment of DNA-PKcs (MRX complex in yeast), processing of ends, and recruitment of the DNA ligase IV (LIG4)-XRCC4 complex, which brings about ligation. A recent study shows that bacteria accomplish NHEJ using just two proteins (Ku and DNA ligase), whereas eukaryotes require many factors. NHEJ repairs DSBs at all stages of the cell cycle, bringing about the ligation of two DNA DSBs without the need for sequence homology, and so is error-prone.
